187982.4 (emmamglass/ProbioticsAndWomensHealth): Methane metabolism
Organism: Amycolatopsis palatopharyngis
18 reactions and 44 genes.
The model file names no subsystems; reactions are grouped by the subsystem or pathway that their identifiers have in BiGG, VMH, KEGG or MetaCyc, so a group may be only a fragment of its pathway.
Gene identifiers with a prefix, such as amyy:YIM_39025, appear to be sequence matches in KEGG and can belong to other species.

- (2R)-Phosphosulfolactate + H2O -> (2R)-3-Sulfolactate + Phosphate in the cytosol. (R)-2-phospho-3-sulfolactate phosphohydrolase (EC 3.1.3.71), encoded by amyy:YIM_39025.
- CoM-S-S-CoB + Dihydromethanophenazine <-> HTP + Methanophenazine + CoM in the cytosol. Coenzyme B:coenzyme M:methanophenazine oxidoreductase (EC 1.8.98.1), encoded by pep:AQ505_23080.
- (CH3)3N + CoM <-> (CH3)2NH + Methyl CoM in the cytosol. R09124 (EC 2.1.1.-), encoded by tpe:Tpen_1212.
- H4MPT + L-Serine <-> H2O + Glycine + 5,10-Methylenetetrahydromethanopterin in the cytosol. 5,10-methylenetetrahydromethanopterin:glycine hydroxymethyltransferase (EC 2.1.2.-, 2.1.2.1), encoded by pmad:BAY61_29000 or amd:AMED_7554 or sacc:EYD13_11580 or sacc:EYD13_07195.
- Reduced coenzyme F420 + 5,10-Methylenetetrahydromethanopterin <-> Coenzyme F420 + 5-Methyl-H4MPT + H+ in the cytosol. 5,10-Methylenetetrahydromethanopterin:coenzyme-F420 oxidoreductase (EC 1.5.98.2, 1.5.99.11), encoded by ave:Arcve_0808 or salr:FQU85_08510 or mvq:MYVA_2357 or salr:FQU85_03600 or hah:Halar_1772 or nvn:NVIE_004930 or fpl:Ferp_0743 or mvq:MYVA_0266 or halr:EFA46_004740 or aab:A4R43_15265 or agm:DCE93_00245 or ast:Asulf_02156.
- Formaldehyde + H4MPT <-> H2O + 5,10-Methylenetetrahydromethanopterin in the cytosol. rxn07847 (EC 4.2.1.147, 4.3.-.-), encoded by mix:AB663_001784.
- Glycerone-phosphate + Glyceraldehyde3-phosphate <-> D-fructose-1,6-bisphosphate in the cytosol. Fructose-Bisphosphate Aldolase, Putative (EC 4.1.2.13), encoded by mta:Moth_0474 or psee:FRP1_13205 or msd:MYSTI_03261 or kal:KALB_8618 or amyy:YIM_46760.
- ATP + D-fructose-6-phosphate <-> D-fructose-1,6-bisphosphate + ADP + H+ in the cytosol. Phosphofructokinase (EC 2.7.1.11), encoded by amq:AMETH_4515 or amq:AMETH_4897.
- H2O + D-fructose-1,6-bisphosphate <-> Phosphate + D-fructose-6-phosphate in the cytosol. Fructose-1,6-Bisphosphatase, Putative / D-Fructose-1,6-Bisphosphate 1-Phosphohydrolase, Putative / Fbpase, Putative (EC 3.1.3.11), encoded by amq:AMETH_4516 or alo:CRK61615 or amyb:BKN51_27640.
- D-arabino-6-Phospho-hex-3-ulose <-> D-fructose-6-phosphate in the cytosol. D-Arabino-Hex-3-Ulose-6-Phosphate Isomerase (EC 5.3.1.27), encoded by mhu:Mhun_0647 or amq:AMETH_4517.
- H2O + 2 S-Adenosyl-L-methionine + p-hydroxyphenylpyruvate + 4--1-D-Ribitylamino-5-aminouracil -> Oxalate + 7,8-didemethyl-8-hydroxy-5-deazariboflavin + NH3 + 2 L-Methionine + 3 H+ + 2 5'-Deoxyadenosine in the cytosol. 4-hydroxyphenylpyruvate:5-amino-6-(D-ribitylamino)uracil 4-hydroxybenzyltransferase (EC 2.5.1.77), encoded by sen:SACE_6594.
- lactyl-(2)-diphospho-(5')-guanosine + 7,8-didemethyl-8-hydroxy-5-deazariboflavin -> 10-[(2S,3S,4R)-5-{[(1S)-1-carboxylatoethyl phosphonato]oxy}-2,3,4-trihydroxypentyl]-8-hydroxy- 2,4-dioxo-2H,3H,4H,10H-pyrimido[4,5-b]quinolin-3-ide + H+ + GMP in the cytosol. (2S)-Lactyl-2-Diphospho-5'-Guanosine:7,8-Didemethyl-8-Hydroxy-5-Deazariboflavin Lactylphosphotransferase (EC 2.7.8.28), encoded by pmad:BAY61_03995 or mka:MK1489.
- L-Glutamate + GTP + 10-[(2S,3S,4R)-5-{[(1S)-1-carboxylatoethyl phosphonato]oxy}-2,3,4-trihydroxypentyl]-8-hydroxy- 2,4-dioxo-2H,3H,4H,10H-pyrimido[4,5-b]quinolin-3-ide -> Coenzyme F420-1 + Phosphate + GDP + H+ in the cytosol. L-glutamate:coenzyme F420-0 ligase (GDP-forming) (EC 6.3.2.31), encoded by rxy:Rxyl_0973 or aori:SD37_36145.
- Coenzyme F420-1 + L-Glutamate + GTP -> Phosphate + GDP + H+ + Coenzyme F420 in the cytosol. L-glutamate:coenzyme F420-1 ligase (GDP-forming) (EC 6.3.2.34), encoded by rxy:Rxyl_0973 or aori:SD37_36145.
- S-(Hydroxymethyl)glutathione + NAD <-> NADH + H+ + S-Formylglutathione in the cytosol. RXN-2962 (EC 1.-.-.-, 1.1.1.284), encoded by msm:MSMEG_6616 or aja:AJAP_28605 or pmad:BAY61_23420.
- S-Formylglutathione + H2O <-> Formate + GSH + H+ in the cytosol. S-FORMYLGLUTATHIONE-HYDROLASE-RXN (EC 3.1.2.12), encoded by pnr:AT302_23645 or reh:H16_B1194.
- NADP + Formate -> NADPH + CO2 in the cytosol. Formate dehydrogenase (NADP+) (EC 1.17.1.10, 1.2.1.43), encoded by adg:Adeg_0156.
- (2S)-2-(phosphonatooxy)propanoate + GTP <-> PPi + lactyl-(2)-diphospho-(5')-guanosine in the cytosol. GTP:2-phospho-L-lactate guanylyltransferase (EC 2.7.7.68), encoded by amyy:YIM_10180.